MapMan bin: RNA biosynthesis > transcriptional regulation > C2C2 transcription factor superfamily > GATA trancription factor families > transcription factor (C-GATA)
Species: Anthoceros agrestis
Database: MapMan bin assignment (PLAZA 5.0)
Identifier: 15.5.1.3.2
Parent bin: RNA biosynthesis > transcriptional regulation > C2C2 transcription factor superfamily > GATA trancription factor families

Genes assigned to this bin (1):
- AagrBONN_evm.TU.Sc2ySwM_368.1533
